A KEGG organism pathway
Organism: Citrobacter sp. TSA-1 (Prokaryotes > Bacteria > Enterobacteria > Citrobacter)
The steps and any description are KEGG's general ones. This genome's genes are matched to them by orthology.

Genes
* gap (HF677_012715): type I glyceraldehyde-3-phosphate dehydrogenase [K00134; EC 1.2.1.12]
* gapA (HF677_013490): glyceraldehyde-3-phosphate dehydrogenase [K00134; EC 1.2.1.12]

This pathway is Pathogenic Escherichia coli infection - Citrobacter sp. TSA-1.
KEGG pathway cib05130
Class: Human Diseases > Infectious disease: bacterial
